# Phytohormone action > signalling peptides > NCRP (non-cysteine-rich-peptide) category > IDL-peptide activity > IDA/IDL-peptide receptor (HAESA)

Organism: Amborella trichopoda
Source: MapMan bin assignment (PLAZA 5.0)

Genes assigned to this bin (2):
- ATR0602G217
- ATR0767G133

Identifier: 11.10.1.5.2
Parent bin: Phytohormone action > signalling peptides > NCRP (non-cysteine-rich-peptide) category > IDL-peptide activity
